A KEGG organism pathway
Organism: Coprobacter secundus subsp. similis (Prokaryotes > Bacteria > Bacteroidota > Coprobacter)
The steps and any description are KEGG's general ones. This genome's genes are matched to them by orthology.

[Reactions]
  L-Methionine => S-Adenosyl-L-methionine. Orthophosphate + Diphosphate + S-Adenosyl-L-methionine <=> ATP + L-Methionine + H2O (R00177, EC 2.5.1.6). Catalysed by S-adenosylmethionine synthetase: metK (Cop2CBH44_22650).
  cis-beta-D-Glucosyl-2-hydroxycinnamate => cis-2-Hydroxycinnamate. cis-beta-D-Glucosyl-2-hydroxycinnamate + H2O <=> cis-2-Hydroxycinnamate + D-Glucose (R04998, EC 3.2.1.21). Catalysed by beta-glucosidase: Cop2CBH44_01960, Cop2CBH44_02790, Cop2CBH44_09230, Cop2CBH44_17030, Cop2CBH44_19590, Cop2CBH44_26850, Cop2CBH44_27260, Cop2CBH44_28020.

This pathway is Biosynthesis of various plant secondary metabolites - Coprobacter secundus subsp. similis.
KEGG pathway copr00999
Class: Metabolism > Biosynthesis of other secondary metabolites
